Glycine biosynthesis in Rufibacter tibetensis

Class: Amino-acid biosynthesis. Proteins placed by automatic annotation (unreviewed entries).

Sub-pathway: glycine from L-serine
Step 1 of 1: glycine hydroxymethyltransferase (EC 2.1.2.1). Genes: glyA (DC20_08725, A0A0P0CP72)
  (6R)-5,10-methylene-5,6,7,8-tetrahydrofolate + glycine + H2O = (6S)-5,6,7,8-tetrahydrofolate + L-serine [RHEA:15481]
